One subsystem of phaeogem Laminaria digitata MALE, a genome-scale metabolic model of Laminaria digitata: 6 reactions and 22 genes.

- L-histidine => ammonium + urocanate in the cytosol. L-Histidine ammonia-lyase, encoded by L_digitata_M_contig106081_1_1.
- urocanate + H2O => 4-imidazolone-5-propanoate in the cytosol. 4,5-Dihydro-4-oxo-5-imidazolepropanoate hydro-lyase, encoded by L_digitata_M_contig122416_1_1 and L_digitata_M_contig99685_2_1 and L_digitata_M_contig126586_1_1 and L_digitata_M_contig83169_1_1.
- 4-imidazolone-5-propanoate + H2O => N-formimino-L-glutamate in the cytosol. 4-imidazolone-5-propanoate amidohydrolase, encoded by (L_digitata_M_contig121838_1_1) or (L_digitata_M_contig133890_1_1) or (L_digitata_M_contig113976_2_1).
- N-formimino-L-glutamate + a tetrahydrofolate => 5-formimidoyltetrahydrofolate + L-glutamate in the cytosol. glutamate formimidoyltransferase, encoded by L_digitata_M_contig6995_4_1.
- 5-formimidoyltetrahydrofolate + 2 H+ <=> ammonium + a 5,10-methenyltetrahydrofolate in the cytosol. formimidoyltetrahydrofolate cyclodeaminase, encoded by L_digitata_M_contig6995_4_1.
- a 5,10-methenyltetrahydrofolate + H2O <=> an N10-formyltetrahydrofolate + H+ in the cytosol. 5,10-Methenyltetrahydrofolate 5-hydrolase(decyclizing), encoded by (L_digitata_M_contig855_12_1) or (L_digitata_M_contig72210_1_1) or (L_digitata_M_contig41469_1_1 and L_digitata_M_contig112964_1_1 and L_digitata_M_contig46414_1_1) or (L_digitata_M_contig96646_1_1 and L_digitata_M_contig127592_1_1 and L_digitata_M_contig81529_1_1 and L_digitata_M_contig16308_1_1 and L_digitata_M_contig91037_1_1) or (L_digitata_M_contig46414_1_1) or (L_digitata_M_contig41469_1_1) or (L_digitata_M_contig88681_1_1) or (L_digitata_M_contig46414_1_1 and L_digitata_M_contig112964_1_1 and L_digitata_M_contig96646_1_1 and L_digitata_M_contig41469_1_1 and L_digitata_M_contig127592_1_1 and L_digitata_M_contig81529_1_1 and L_digitata_M_contig88681_1_1 and L_digitata_M_contig16308_1_1 and L_digitata_M_contig91037_1_1) or (L_digitata_M_contig16308_1_1) or (L_digitata_M_contig142077_2_1) or (L_digitata_M_contig19888_1_1).

Genes: L_digitata_M_contig6995_4_1, L_digitata_M_contig106081_1_1, L_digitata_M_contig121838_1_1, L_digitata_M_contig133890_1_1, L_digitata_M_contig113976_2_1, L_digitata_M_contig855_12_1, L_digitata_M_contig72210_1_1, L_digitata_M_contig41469_1_1, L_digitata_M_contig112964_1_1, L_digitata_M_contig46414_1_1, L_digitata_M_contig96646_1_1, L_digitata_M_contig127592_1_1, L_digitata_M_contig81529_1_1, L_digitata_M_contig16308_1_1, L_digitata_M_contig91037_1_1, L_digitata_M_contig88681_1_1, L_digitata_M_contig142077_2_1, L_digitata_M_contig19888_1_1, L_digitata_M_contig122416_1_1, L_digitata_M_contig99685_2_1, L_digitata_M_contig126586_1_1, L_digitata_M_contig83169_1_1

Subsystem: L-histidine degradation III